Pathway: Exopolysaccharide biosynthesis - Microcystis ichthyoblabe
KEGG pathway micd00543
Organism: Microcystis ichthyoblabe (Prokaryotes > Bacteria > Cyanobacteriota > Microcystis)
Projected from a reference pathway through KEGG orthologs, so not all of it need apply to this organism.
Only part of this genome's gene assignments is listed here.
Class: Metabolism > Glycan biosynthesis and metabolism

## Genes
- epsC (ACQY1Y_02100): serine O-acetyltransferase [K00640; EC 2.3.1.30]
- cysE (ACQY1Y_03025): serine O-acetyltransferase [K00640; EC 2.3.1.30]
- hpsU (ACQY1Y_18595): putative colanic acid biosynthesis acetyltransferase WcaF [K03818; EC 2.3.1.-]
